Organism: Magnolia biondii
Source: MapMan bin assignment (PLAZA 5.0)

Genes assigned to this bin (1):
- MBI03_g33030_MAGBIO

MapMan bin: DNA damage response > nucleotide excision repair (NER) > multi-functional TFIIh complex > core module > subunit TFB4
Identifier: 14.6.3.2.6
Parent bin: DNA damage response > nucleotide excision repair (NER) > multi-functional TFIIh complex > core module
